Ubiquinone biosynthesis in Aquilegia coerulea

Class: Cofactor biosynthesis. Proteins placed by automatic annotation (unreviewed entries).

Member: 2-methoxy-6-polyprenyl-1,4-benzoquinol methylase (EC 2.1.1.201). Genes: COQ5 (AQUCO_03200081v1, A0A2G5D025), COQ5 (AQUCO_02000169v1, A0A2G5DGB3)
  a 2-methoxy-6-(all-trans-polyprenyl)benzene-1,4-diol + S-adenosyl-L-methionine = a 5-methoxy-2-methyl-3-(all-trans-polyprenyl)benzene-1,4-diol + S-adenosyl-L-homocysteine + H(+) [RHEA:28286]
Member: 3-demethylubiquinol 3-O-methyltransferase (EC 2.1.1.64); polyprenyldihydroxybenzoate methyltransferase (EC 2.1.1.114). Genes: COQ3 (AQUCO_10200015v1, A0A2G5C3W6)
  a 3-demethylubiquinol + S-adenosyl-L-methionine = a ubiquinol + S-adenosyl-L-homocysteine + H(+) [RHEA:44380]
  a 3-demethylubiquinone + S-adenosyl-L-methionine = a ubiquinone + S-adenosyl-L-homocysteine [RHEA:81215]
  a 3,4-dihydroxy-5-(all-trans-polyprenyl)benzoate + S-adenosyl-L-methionine = a 4-hydroxy-3-methoxy-5-(all-trans-polyprenyl)benzoate + S-adenosyl-L-homocysteine + H(+) [RHEA:44452]
Member: 4-hydroxybenzoate polyprenyltransferase (EC 2.5.1.39). Genes: AQUCO_07400002v1 (A0A2G5C9B7), AQUCO_07400005v1 (A0A2G5C9D9), AQUCO_02200314v1 (A0A2G5DE56), AQUCO_00900613v1 (A0A2G5EEJ2)
  an all-trans-polyprenyl diphosphate + 4-hydroxybenzoate = a 4-hydroxy-3-(all-trans-polyprenyl)benzoate + diphosphate [RHEA:44504]
Member: 4-hydroxy-3-methoxy-5-polyprenylbenzoate decarboxylase (EC 4.1.1.130). Genes: AQUCO_02700200v1 (A0A2G5D5R8), AQUCO_00200483v1 (A0A2G5F3A6)
  a 4-hydroxy-3-methoxy-5-(all-trans-polyprenyl)benzoate + H(+) = a 2-methoxy-6-(all-trans-polyprenyl)phenol + CO2 [RHEA:81179]
Member: 2-methoxy-6-polyprenylphenol 4-hydroxylase (EC 1.14.15.46); 4-hydroxy-3-polyprenylbenzoate 5-hydroxylase (EC 1.14.15.45). Genes: COQ6 (AQUCO_03400231v1, A0A2G5CY13)
  a 2-methoxy-6-(all-trans-polyprenyl)phenol + 2 reduced [2Fe-2S]-[ferredoxin] + O2 + 2 H(+) = a 2-methoxy-6-(all-trans-polyprenyl)benzene-1,4-diol + 2 oxidized [2Fe-2S]-[ferredoxin] + H2O [RHEA:81183]
  a 4-hydroxy-3-(all-trans-polyprenyl)benzoate + 2 reduced [2Fe-2S]-[ferredoxin] + O2 + 2 H(+) = a 3,4-dihydroxy-5-(all-trans-polyprenyl)benzoate + 2 oxidized [2Fe-2S]-[ferredoxin] + H2O [RHEA:81195]
Other members. Genes: AQUCO_07400055v1 (A0A2G5C9L8), AQUCO_01300278v1 (A0A2G5E0M8)
